FAD biosynthesis in Flavobacterium sufflavum

Class: Cofactor biosynthesis. Proteins placed by automatic annotation (unreviewed entries).

Sub-pathway: FAD from FMN
Step 1 of 1: FAD synthase (EC 2.7.7.2); riboflavin kinase (EC 2.7.1.26). Genes: EOD40_01300 (A0A3S2WHH0)
  FMN + ATP + H(+) = FAD + diphosphate [RHEA:17237]
  riboflavin + ATP = FMN + ADP + H(+) [RHEA:14357]
